Glycine cleavage in Mycolicibacter sinensis JDM601

Genome GCF_000214155.1 (Actinomycetota); 5 of 5 orthologous groups present.

- GcvP1, Glycine cleavage system protein P (pyridoxal-binding), N-terminal domain (COG0403; EC 1.4.4.2): JDM601_RS09740 (WP_013828858.1, 943 aa)
- GcvP2, Glycine cleavage system protein P (pyridoxal-binding), C-terminal domain (COG1003; EC 1.4.4.2): JDM601_RS09740 (WP_013828858.1, 943 aa)
- GcvT, Glycine cleavage system protein T (aminomethyltransferase) (COG0404; EC 2.1.2.10): JDM601_RS08555 (WP_013828628.1, 368 aa)
- GcvH, Glycine cleavage system protein H (lipoate-binding) (COG0509): JDM601_RS09715 (WP_013828853.1, 133 aa)
- Lpd, Dihydrolipoyl dehydrogenase (COG1249; EC 1.8.1.4): JDM601_RS02240 (WP_013827392.1, 466 aa), JDM601_RS09250 (WP_013828765.1, 485 aa), JDM601_RS12940 (WP_013829503.1, 462 aa), JDM601_RS15690 (WP_013830055.1, 493 aa)
